Pathway: Fructose and mannose metabolism - Cronobacter malonaticus LMG 23826
KEGG pathway cmj00051
Organism: Cronobacter malonaticus LMG 23826 (Prokaryotes > Bacteria > Enterobacteria > Cronobacter)
Projected from a reference pathway through KEGG orthologs, so not all of it need apply to this organism.
Class: Metabolism > Carbohydrate metabolism

GDP-Man biosynthesis, Fru-6P => GDP-Man (module M01000, complete in this genome)
Step 1: D-Fructose 6-phosphate <=> D-Mannose 6-phosphate. D-Mannose 6-phosphate <=> D-Fructose 6-phosphate (R00772, EC 5.3.1.8). Catalysed by mannose-6-phosphate isomerase: AFK66_008815, AFK66_010315.
Step 2: D-Mannose 6-phosphate <=> D-Mannose 1-phosphate (R01818, EC 5.4.2.8). Catalysed by phosphomannomutase: AFK66_006855.
Step 3: D-Mannose 1-phosphate => GDP-mannose. GTP + D-Mannose 1-phosphate <=> Diphosphate + GDP-mannose (R00885, EC 2.7.7.13). Catalysed by mannose-1-phosphate guanylyltransferase: cpsB (AFK66_006850).

GDP-L-Fuc biosynthesis, GDP-Man => GDP-L-Fuc (module M01016, complete in this genome)
Step 1: GDP-mannose => GDP-4-dehydro-6-deoxy-D-mannose. GDP-mannose <=> GDP-4-dehydro-6-deoxy-D-mannose + H2O (R00888, EC 4.2.1.47). Catalysed by GDPmannose 4,6-dehydratase: AFK66_006830.
Step 2: GDP-4-dehydro-6-deoxy-D-mannose => GDP-L-fucose. GDP-L-fucose + NADP+ <=> GDP-4-dehydro-6-deoxy-D-mannose + NADPH + H+ (R05692, EC 1.1.1.271). Catalysed by GDP-L-fucose synthase: AFK66_006835.

Further reactions
- D-Fructose => D-Fructose 6-phosphate. ATP + D-Fructose <=> ADP + D-Fructose 6-phosphate (R00760, EC 2.7.1.4). Catalysed by fructokinase: AFK66_014885, AFK66_017635.
- D-Fructose 6-phosphate => D-Fructose 1,6-bisphosphate. ATP + D-Fructose 6-phosphate <=> ADP + D-Fructose 1,6-bisphosphate (R00756, EC 2.7.1.11). Catalysed by 6-phosphofructokinase 1: AFK66_000525; 6-phosphofructokinase 2: AFK66_011165.
- D-Fructose 1,6-bisphosphate => D-Fructose 6-phosphate. D-Fructose 1,6-bisphosphate + H2O <=> D-Fructose 6-phosphate + Orthophosphate (R00762, EC 3.1.3.11). Catalysed by fructose-1,6-bisphosphatase II: AFK66_019350; fructose-1,6-bisphosphatase I: AFK66_002755.
- D-Fructose 1,6-bisphosphate <=> D-Glyceraldehyde 3-phosphate. D-Fructose 1,6-bisphosphate <=> Glycerone phosphate + D-Glyceraldehyde 3-phosphate (R01068, EC 4.1.2.13). Catalysed by fructose-bisphosphate aldolase, class II: AFK66_003255; fructose-bisphosphate aldolase, class I: AFK66_006695.
- D-Glyceraldehyde 3-phosphate <=> Glycerone phosphate (R01015, EC 5.3.1.1). Catalysed by triosephosphate isomerase (TIM): AFK66_019370.
- D-Fructose 1-phosphate <=> Glycerone phosphate + D-Glyceraldehyde (R02568, EC 4.1.2.13). Catalysed by fructose-bisphosphate aldolase, class II: AFK66_003255; fructose-bisphosphate aldolase, class I: AFK66_006695.
- D-Fructose 1-phosphate => D-Fructose 1,6-bisphosphate. ATP + D-Fructose 1-phosphate <=> ADP + D-Fructose 1,6-bisphosphate (R13203, EC 2.7.1.56). Catalysed by 1-phosphofructokinase: fruK (AFK66_006420).
- D-Fructose => D-Fructose 1-phosphate. Protein N(pi)-phospho-L-histidine + D-Fructose <=> Protein histidine + D-Fructose 1-phosphate (R03232, EC 2.7.1.202). Catalysed by fructose PTS system EIIBC or EIIC component: AFK66_006425.
- D-Mannose => D-Mannose 6-phosphate. Protein N(pi)-phospho-L-histidine + D-Mannose <=> Protein histidine + D-Mannose 6-phosphate (R02630, EC 2.7.1.191). Catalysed by mannose PTS system EIIAB component: AFK66_007865; mannose PTS system EIIC component: AFK66_007860; mannose PTS system EIID component: AFK66_007855.
- 2-(alpha-D-Mannosyl)-3-phosphoglycerate => 2-O-(alpha-D-Mannosyl)-D-glycerate. 2-(alpha-D-Mannosyl)-3-phosphoglycerate + H2O <=> 2-O-(alpha-D-Mannosyl)-D-glycerate + Orthophosphate (R05790, EC 3.1.3.70). Catalysed by mannosyl-3-phosphoglycerate phosphatase: AFK66_021630.
- L-Rhamnose <=> L-Rhamnulose (R02437, EC 5.3.1.14). Catalysed by L-rhamnose isomerase: AFK66_019200.
- L-Rhamnulose => L-Rhamnulose 1-phosphate. ATP + L-Rhamnulose <=> ADP + L-Rhamnulose 1-phosphate (R03014, EC 2.7.1.5). Catalysed by rhamnulokinase: AFK66_019195.
- L-Rhamnulose 1-phosphate => (S)-Lactaldehyde + Glycerone phosphate. L-Rhamnulose 1-phosphate <=> Glycerone phosphate + (S)-Lactaldehyde (R02263, EC 4.1.2.19). Catalysed by rhamnulose-1-phosphate aldolase: AFK66_019205.
- alpha-D-Glucose <=> D-Fructose (R00878, EC 5.3.1.5). Catalysed by xylose isomerase: AFK66_000690.
- D-Mannitol 1-phosphate <=> D-Fructose 6-phosphate. D-Mannitol 1-phosphate + NAD+ <=> D-Fructose 6-phosphate + NADH + H+ (R00758, EC 1.1.1.17). Catalysed by mannitol-1-phosphate 5-dehydrogenase: AFK66_019340.
- D-Mannitol 1-phosphate <=> Mannitol. D-Mannitol 1-phosphate + H2O <=> Mannitol + Orthophosphate (R02167, EC 3.1.3.22). Catalysed by mannitol-1-/sugar-/sorbitol-6-phosphatase: AFK66_006030; mannitol-1-/sugar-/sorbitol-6-/2-deoxyglucose-6-phosphatase: AFK66_011185.
- Mannitol => D-Mannitol 1-phosphate. Protein N(pi)-phospho-L-histidine + Mannitol <=> Protein histidine + D-Mannitol 1-phosphate (R02704, EC 2.7.1.197). Catalysed by mannitol PTS system EIICBA or EIICB component: AFK66_019335.

Modules complete in this genome
- GDP-L-Fuc biosynthesis, GDP-Man => GDP-L-Fuc (M01016)
- GDP-Man biosynthesis, Fru-6P => GDP-Man (M01000)
